One subsystem of AGORA2 Coprococcus catus ERR2221258, a genome-scale metabolic model of Coprococcus catus ERR2221258, version 2.01: 25 reactions and 28 genes.

1. alcohol dehydrogenase (ethanol), EC 1.1.1.1, 1.1.1.71
   Ethanol + NAD+ ⇌ Acetaldehyde + H+ + NADH  (cytosol)
   Genes: ERR2221258.contigs.RAST.CDS.608

2. Aldehyde Dehydrogenase (Acetaldehyde, NAD), EC 1.2.1.3, 1.2.1.5
   Acetaldehyde + H2O + NAD+ → Acetate + 2 H+ + NADH  (cytosol)
   Genes: ERR2221258.contigs.RAST.CDS.2289

3. Acetyl Coenzyme A Synthetase, EC 6.2.1.1
   Acetate + ATP + CoA → Acetyl-CoA + AMP + Diphosphate  (cytosol)

4. Enolase, EC 4.2.1.11
   D-Glycerate 2-phosphate ⇌ H2O + Phosphoenolpyruvate  (cytosol)
   Genes: ERR2221258.contigs.RAST.CDS.2377

5. Pyruvate Kinase, EC 2.7.1.40
   ADP + H+ + Phosphoenolpyruvate → ATP + Pyruvate  (cytosol)
   Genes: ERR2221258.contigs.RAST.CDS.1603

6. L-Lactate Dehydrogenase, EC 1.1.1.27
   L-lactate + NAD+ ⇌ H+ + NADH + Pyruvate  (cytosol)
   Genes: ERR2221258.contigs.RAST.CDS.959 or ERR2221258.contigs.RAST.CDS.1538 or ERR2221258.contigs.RAST.CDS.2687

7. Pyruvate,phosphate dikinase., EC 2.7.9.1
   ATP + phosphate + Pyruvate → AMP + H+ + Phosphoenolpyruvate + Diphosphate  (cytosol)
   Genes: ERR2221258.contigs.RAST.CDS.1664

8. fructose-1-phosphate kinase, EC 2.7.1.56
   ATP + D-Fructose 1-phosphate → ADP + D-Fructose 1,6-bisphosphate + H+  (cytosol)
   Genes: unknown gene and ERR2221258.contigs.RAST.CDS.1525

9. Fructose-Bisphosphate Aldolase, EC 4.1.2.13
   D-Fructose 1,6-bisphosphate ⇌ Dihydroxyacetone phosphate + Glyceraldehyde 3-phosphate  (cytosol)
   Genes: ERR2221258.contigs.RAST.CDS.3099 or ERR2221258.contigs.RAST.CDS.1523

10. Triose-Phosphate Isomerase, EC 5.3.1.1
   Dihydroxyacetone phosphate ⇌ Glyceraldehyde 3-phosphate  (cytosol)
   Genes: ERR2221258.contigs.RAST.CDS.1513 or ERR2221258.contigs.RAST.CDS.636

11. Glyceraldehyde-3-Phosphate Dehydrogenase, EC 1.2.1.12, 1.2.1.59
   Glyceraldehyde 3-phosphate + NAD+ + phosphate ⇌ 3-Phospho-D-glyceroyl phosphate + H+ + NADH  (cytosol)
   Genes: ERR2221258.contigs.RAST.CDS.638

12. Phosphoglycerate Kinase, EC 2.7.2.3
   3-Phospho-D-glycerate + ATP ⇌ 3-Phospho-D-glyceroyl phosphate + ADP  (cytosol)
   Genes: ERR2221258.contigs.RAST.CDS.637

13. Fructose-Bisphosphatase, EC 3.1.3.11
   D-Fructose 1,6-bisphosphate + H2O → D-Fructose 6-phosphate + phosphate  (cytosol)
   Genes: ERR2221258.contigs.RAST.CDS.2419

14. beta-D-Glucose 6-phosphate ketol-isomerase, EC 5.3.1.9
   beta-D-glucose 6-phosphate ⇌ D-Fructose 6-phosphate  (cytosol)
   Genes: ERR2221258.contigs.RAST.CDS.1519 or ERR2221258.contigs.RAST.CDS.3127

15. Phosphofructokinase, EC 2.7.1.11
   ATP + D-Fructose 6-phosphate → ADP + D-Fructose 1,6-bisphosphate + H+  (cytosol)
   Genes: ERR2221258.contigs.RAST.CDS.3089 or ERR2221258.contigs.RAST.CDS.1512 or ERR2221258.contigs.RAST.CDS.688 or ERR2221258.contigs.RAST.CDS.2550 or ERR2221258.contigs.RAST.CDS.83

16. Glucose-6-Phosphate Isomerase, EC 5.3.1.9
   D-Glucose 6-phosphate ⇌ D-Fructose 6-phosphate  (cytosol)
   Genes: ERR2221258.contigs.RAST.CDS.3127 or ERR2221258.contigs.RAST.CDS.1519

17. aldose 1-epimerase (glucose), reversible, EC 5.1.3.3
   beta D-glucose ⇌ D-glucose  (cytosol)
   Genes: ERR2221258.contigs.RAST.CDS.2120

18. Hexokinase (D-Glucose:ATP), EC 2.7.1.1, 2.7.1.2
   ATP + D-glucose → ADP + D-Glucose 6-phosphate + H+  (cytosol)
   Genes: ERR2221258.contigs.RAST.CDS.2556

19. alpha-D-Glucose 6-phosphate ketol-isomerase, EC 5.3.1.9
   D-Glucose 6-phosphate ⇌ beta-D-glucose 6-phosphate  (cytosol)
   Genes: ERR2221258.contigs.RAST.CDS.1519 or ERR2221258.contigs.RAST.CDS.3127

20. Phosphoglucomutase, EC 5.4.2.2, 5.4.2.5, 5.4.2.8
   D-Glucose 1-phosphate ⇌ D-Glucose 6-phosphate  (cytosol)

21. glucose-1-phosphate adenylyltransferase, EC 2.7.7.27
   ATP + D-Glucose 1-phosphate + H+ → ADP alpha-D-glucoside(2-) + Diphosphate  (cytosol)
   Genes: unknown gene and (ERR2221258.contigs.RAST.CDS.1695 or ERR2221258.contigs.RAST.CDS.1694)

22. ATPD-glucose 6-phosphotransferase, EC 2.7.1.1
   ATP + beta D-glucose → ADP + beta-D-glucose 6-phosphate + H+  (cytosol)
   Genes: ERR2221258.contigs.RAST.CDS.2556

23. Phosphofructokinase, EC 2.7.1.11
   ATP + D-Tagatose 6-phosphate → ADP + H+ + D-Tagatose 1,6-biphosphate  (cytosol)
   Genes: (ERR2221258.contigs.RAST.CDS.1525 and unknown gene) or (ERR2221258.contigs.RAST.CDS.3089 or ERR2221258.contigs.RAST.CDS.2550 or ERR2221258.contigs.RAST.CDS.83 or ERR2221258.contigs.RAST.CDS.688 or ERR2221258.contigs.RAST.CDS.1512)

24. Phosphoglycerate Mutase, EC 5.4.2.1, 5.4.2.11, 5.4.2.12
   D-Glycerate 2-phosphate ⇌ 3-Phospho-D-glycerate  (cytosol)
   Genes: ERR2221258.contigs.RAST.CDS.635

25. D-Glyceraldehyde:NAD+ Oxidoreductase Ec:1.2.1.3
   D-Glyceraldehyde + H2O + NAD+ ⇌ D-glycerate + 2 H+ + NADH  (cytosol)
   Genes: ERR2221258.contigs.RAST.CDS.2289

Subsystem: Glycolysis/gluconeogenesis